A KEGG organism pathway
Organism: Myotis lucifugus (little brown bat) (Eukaryotes > Animals > Mammals > Chiroptera)
Derived from the reference map by orthology, which does not show that the pathway is active here.

Reactions:
* 1D-myo-Inositol 3-phosphate => myo-Inositol. 1D-myo-Inositol 3-phosphate + H2O <=> myo-Inositol + Orthophosphate (R01187, EC 3.1.3.25). Catalysed by myo-inositol-1(or 4)-monophosphatase: IMPA2 (102428889), IMPA1 (102436819).
* myo-Inositol + CDP-diacylglycerol => 1-Phosphatidyl-D-myo-inositol. CDP-diacylglycerol + myo-Inositol <=> CMP + 1-Phosphatidyl-D-myo-inositol (R01802, EC 2.7.8.11). Catalysed by CDP-diacylglycerol--inositol 3-phosphatidyltransferase: CDIPT (102419044).
* 1-Phosphatidyl-D-myo-inositol => 1,2-Diacyl-sn-glycerol + Inositol 1-phosphate. 1-Phosphatidyl-D-myo-inositol + H2O <=> Inositol 1-phosphate + 1,2-Diacyl-sn-glycerol (R03332, EC 3.1.4.11). Catalysed by phosphatidylinositol phospholipase C, gamma-1: PLCG1 (102421330); phosphatidylinositol phospholipase C, delta: PLCD3 (102431544), PLCD1 (102437533), PLCD4 (102422228); phosphatidylinositol phospholipase C, beta: 102432706, PLCB3 (102438291), PLCB2 (102432440), PLCB1 (102429686), PLCB4 (102441813); phosphatidylinositol phospholipase C, gamma-2: PLCG2 (102420000); phosphatidylinositol phospholipase C, epsilon: PLCE1 (102427329); phosphatidylinositol phospholipase C, zeta: PLCZ1 (102418100).
* Inositol 1-phosphate => myo-Inositol. Inositol 1-phosphate + H2O <=> myo-Inositol + Orthophosphate (R01185, EC 3.1.3.25). Catalysed by myo-inositol-1(or 4)-monophosphatase: IMPA2, IMPA1.
* 1,2-Diacyl-sn-glycerol => Phosphatidate. ATP + 1,2-Diacyl-sn-glycerol <=> ADP + Phosphatidate (R02240, EC 2.7.1.107). Catalysed by diacylglycerol kinase (ATP): DGKD (102438354), 102432420, DGKG (102435188), DGKB (102428548), DGKK (102418900), DGKH (102421725), DGKI (102429889), DGKA (102441015), DGKE (102438939), DGKZ (102432225).
* Phosphatidate => CDP-diacylglycerol. CTP + Phosphatidate <=> Diphosphate + CDP-diacylglycerol (R01799, EC 2.7.7.41). Catalysed by phosphatidate cytidylyltransferase: CDS2 (102418479), CDS1 (102435076).
* 1-Phosphatidyl-D-myo-inositol => 1-Phosphatidyl-1D-myo-inositol 4-phosphate. ATP + 1-Phosphatidyl-D-myo-inositol <=> ADP + 1-Phosphatidyl-1D-myo-inositol 4-phosphate (R03361, EC 2.7.1.67). Catalysed by phosphatidylinositol 4-kinase A: PI4KA (102419952); phosphatidylinositol 4-kinase type 2: PI4K2B (102442785), PI4K2A (102426907); phosphatidylinositol 4-kinase B: PI4KB (102423199).
* 1-Phosphatidyl-1D-myo-inositol 4-phosphate => 1-Phosphatidyl-D-myo-inositol 4,5-bisphosphate. ATP + 1-Phosphatidyl-1D-myo-inositol 4-phosphate <=> ADP + 1-Phosphatidyl-D-myo-inositol 4,5-bisphosphate (R03469, EC 2.7.1.68). Catalysed by 1-phosphatidylinositol-4-phosphate 5-kinase: PIP5K1A (102422006), PIP5K1B (102422721), PIP5K1C (102426679).
* 1-Phosphatidyl-D-myo-inositol 4,5-bisphosphate => D-myo-Inositol 1,4,5-trisphosphate + 1,2-Diacyl-sn-glycerol. 1-Phosphatidyl-D-myo-inositol 4,5-bisphosphate + H2O <=> D-myo-Inositol 1,4,5-trisphosphate + 1,2-Diacyl-sn-glycerol (R03435, EC 3.1.4.11). Catalysed by phosphatidylinositol phospholipase C, gamma-1: PLCG1; phosphatidylinositol phospholipase C, delta: PLCD3, PLCD1, PLCD4; phosphatidylinositol phospholipase C, beta: 102432706, PLCB3, PLCB2, PLCB1, PLCB4; phosphatidylinositol phospholipase C, gamma-2: PLCG2; phosphatidylinositol phospholipase C, epsilon: PLCE1; phosphatidylinositol phospholipase C, zeta: PLCZ1.
* D-myo-Inositol 1,4,5-trisphosphate => 1D-myo-Inositol 1,4-bisphosphate. D-myo-Inositol 1,4,5-trisphosphate + H2O <=> 1D-myo-Inositol 1,4-bisphosphate + Orthophosphate (R03394, EC 3.1.3.56). Catalysed by inositol polyphosphate 5-phosphatase INPP5A: INPP5A (102423116).
* 1D-myo-Inositol 1,4-bisphosphate => myo-Inositol 4-phosphate. 1D-myo-Inositol 1,3,4-trisphosphate + H2O <=> D-myo-Inositol 3,4-bisphosphate + Orthophosphate (R03427, EC 3.1.3.57). Catalysed by inositol polyphosphate 1-phosphatase: INPP1 (102435148).
* myo-Inositol 4-phosphate => myo-Inositol. myo-Inositol 4-phosphate + H2O <=> myo-Inositol + Orthophosphate (R01186, EC 3.1.3.25). Catalysed by myo-inositol-1(or 4)-monophosphatase: IMPA2, IMPA1.
* D-myo-Inositol 1,4,5-trisphosphate => 1D-myo-Inositol 1,3,4,5-tetrakisphosphate. ATP + D-myo-Inositol 1,4,5-trisphosphate <=> ADP + 1D-myo-Inositol 1,3,4,5-tetrakisphosphate (R03433, EC 2.7.1.127). Catalysed by 1D-myo-inositol-triphosphate 3-kinase: ITPKB (102425506), ITPKC (102422931), ITPKA (102420988).
* 1D-myo-Inositol 1,3,4,5-tetrakisphosphate => 1D-myo-Inositol 1,3,4-trisphosphate. 1D-myo-Inositol 1,3,4,5-tetrakisphosphate + H2O <=> 1D-myo-Inositol 1,3,4-trisphosphate + Orthophosphate (R03430, EC 3.1.3.56). Catalysed by inositol polyphosphate 5-phosphatase INPP5A: INPP5A.
* 1D-myo-Inositol 1,3,4-trisphosphate => D-myo-Inositol 3,4-bisphosphate. 1D-myo-Inositol 1,4-bisphosphate + H2O <=> myo-Inositol 4-phosphate + Orthophosphate (R03393, EC 3.1.3.57). Catalysed by inositol polyphosphate 1-phosphatase: INPP1.
* 1D-myo-Inositol 1,3,4-trisphosphate => 1D-myo-Inositol 1,3,4,6-tetrakisphosphate. ATP + 1D-myo-Inositol 1,3,4-trisphosphate <=> ADP + 1D-myo-Inositol 1,3,4,6-tetrakisphosphate (R03429, EC 2.7.1.159). Catalysed by inositol-1,3,4-trisphosphate 5/6-kinase / inositol-tetrakisphosphate 1-kinase: ITPK1 (102426532).
* 1D-myo-Inositol 1,3,4,6-tetrakisphosphate => 1D-myo-Inositol 1,3,4,5,6-pentakisphosphate. ATP + 1D-myo-Inositol 1,3,4,6-tetrakisphosphate <=> ADP + 1D-myo-Inositol 1,3,4,5,6-pentakisphosphate (R03478, EC 2.7.1.140). Catalysed by inositol-polyphosphate multikinase: IPMK (102421918).
* 1D-myo-Inositol 1,3,4,5,6-pentakisphosphate => Phytic acid. Phytic acid + ADP <=> 1D-myo-Inositol 1,3,4,5,6-pentakisphosphate + ATP (R05202, EC 2.7.1.158). Catalysed by inositol-pentakisphosphate 2-kinase: IPPK (102436614).
* Phytic acid => 1-Diphosinositol pentakisphosphate. ATP + Phytic acid <=> ADP + 1-Diphosinositol pentakisphosphate (R05799, EC 2.7.4.24). Catalysed by inositol-hexakisphosphate/diphosphoinositol-pentakisphosphate 1-kinase: PPIP5K2 (102422026), PPIP5K1 (102428715).
* 1-Diphosinositol pentakisphosphate => 1D-myo-Inositol 1,5-bis(diphosphate) 2,3,4,6-tetrakisphosphate. ATP + 1-Diphosinositol pentakisphosphate <=> ADP + 1D-myo-Inositol 1,5-bis(diphosphate) 2,3,4,6-tetrakisphosphate (R10548, EC 2.7.4.21). Catalysed by inositol-hexakisphosphate 5-kinase: IP6K2 (102437776), IP6K3 (102442229), IP6K1 (102436145).
* Phytic acid => 5-PP-InsP5. ATP + Phytic acid <=> ADP + 5-PP-InsP5 (R09087, EC 2.7.4.21). Catalysed by inositol-hexakisphosphate 5-kinase: IP6K2, IP6K3, IP6K1.
* 5-PP-InsP5 => 1D-myo-Inositol 1,5-bis(diphosphate) 2,3,4,6-tetrakisphosphate. ATP + 5-PP-InsP5 <=> ADP + 1D-myo-Inositol 1,5-bis(diphosphate) 2,3,4,6-tetrakisphosphate (R08964, EC 2.7.4.24). Catalysed by inositol-hexakisphosphate/diphosphoinositol-pentakisphosphate 1-kinase: PPIP5K2, PPIP5K1.
* 1D-myo-Inositol 1,3,4-trisphosphate => D-myo-Inositol 1,3-bisphosphate. 1D-myo-Inositol 1,3,4-trisphosphate + H2O <=> D-myo-Inositol 1,3-bisphosphate + Orthophosphate (R10950, EC 3.1.3.66). Catalysed by inositol polyphosphate-4-phosphatase: INPP4B (102426747), INPP4A (102417001).
* D-myo-Inositol 1,3-bisphosphate => Inositol 1-phosphate. D-myo-Inositol 1,3-bisphosphate + H2O <=> Inositol 1-phosphate + Orthophosphate (R03330, EC 3.1.3.64). Catalysed by myotubularin: MTM1 (102438186).
* 1D-myo-Inositol 1,3,4,5-tetrakisphosphate => 1D-myo-Inositol 1,3,4,5,6-pentakisphosphate. ATP + 1D-myo-Inositol 1,3,4,5-tetrakisphosphate <=> ADP + 1D-myo-Inositol 1,3,4,5,6-pentakisphosphate (R10953, EC 2.7.1.151). Catalysed by inositol-polyphosphate multikinase: IPMK.
* D-myo-Inositol 1,4,5-trisphosphate => 1D-myo-Inositol 1,4,5,6-tetrakisphosphate. ATP + D-myo-Inositol 1,4,5-trisphosphate <=> ADP + 1D-myo-Inositol 1,4,5,6-tetrakisphosphate (R05800, EC 2.7.1.151). Catalysed by inositol-polyphosphate multikinase: IPMK.
* 1D-myo-Inositol 1,4,5,6-tetrakisphosphate => 1D-myo-Inositol 1,3,4,5,6-pentakisphosphate. ATP + 1D-myo-Inositol 1,4,5,6-tetrakisphosphate <=> ADP + 1D-myo-Inositol 1,3,4,5,6-pentakisphosphate (R05801, EC 2.7.1.151). Catalysed by inositol-polyphosphate multikinase: IPMK.
* 1-Phosphatidyl-D-myo-inositol 4,5-bisphosphate => 1-Phosphatidyl-1D-myo-inositol 4-phosphate. 1-Phosphatidyl-D-myo-inositol 4,5-bisphosphate + H2O <=> 1-Phosphatidyl-1D-myo-inositol 4-phosphate + Orthophosphate (R04404, EC 3.1.3.36). Catalysed by inositol polyphosphate 5-phosphatase INPP5B/F: OCRL (102431410), INPP5B (102418071); synaptojanin: 102421979, SYNJ2 (102441017).
* 1-Phosphatidyl-1D-myo-inositol 4-phosphate => 1-Phosphatidyl-1D-myo-inositol 3,4-bisphosphate. ATP + 1-Phosphatidyl-1D-myo-inositol 4-phosphate <=> ADP + 1-Phosphatidyl-1D-myo-inositol 3,4-bisphosphate (R05795, EC 2.7.1.154). Catalysed by phosphatidylinositol-4-phosphate 3-kinase: PIK3C2A (102421390), PIK3C2G (102417879), PIK3C2B (102418474); phosphoinositide-3-kinase regulatory subunit alpha/beta/delta: PIK3R1 (102427890), 102441522, PIK3R2 (102429230), PIK3R3 (102426106), 102419324.
* 1-Phosphatidyl-1D-myo-inositol 3,4-bisphosphate => 1-Phosphatidyl-1D-myo-inositol 3-phosphate. D-myo-Inositol 3,4-bisphosphate + H2O <=> 1D-myo-Inositol 3-phosphate + Orthophosphate (R04372, EC 3.1.3.66). Catalysed by inositol polyphosphate-4-phosphatase: INPP4B, INPP4A.
* 1-Phosphatidyl-1D-myo-inositol 3-phosphate => 1-Phosphatidyl-D-myo-inositol. 1-Phosphatidyl-1D-myo-inositol 3-phosphate + H2O <=> 1-Phosphatidyl-D-myo-inositol + Orthophosphate (R03363, EC 3.1.3.64, 3.1.3.67). Catalysed by myotubularin: MTM1; phosphatidylinositol-3,4,5-trisphosphate 3-phosphatase and dual-specificity protein phosphatase PTEN: PTEN (102428304).
* 1-Phosphatidyl-D-myo-inositol => 1-Phosphatidyl-1D-myo-inositol 3-phosphate. ATP + 1-Phosphatidyl-D-myo-inositol <=> ADP + 1-Phosphatidyl-1D-myo-inositol 3-phosphate (R03362, EC 2.7.1.137, 2.7.1.154). Catalysed by phosphatidylinositol 3-kinase: PIK3C3 (102439076); phosphatidylinositol-4-phosphate 3-kinase: PIK3C2A, PIK3C2G, PIK3C2B; phosphoinositide-3-kinase regulatory subunit alpha/beta/delta: PIK3R1, 102441522, PIK3R2, PIK3R3, 102419324.
* 1-Phosphatidyl-1D-myo-inositol 3-phosphate => 1-Phosphatidyl-1D-myo-inositol 3,5-bisphosphate. ATP + 1-Phosphatidyl-1D-myo-inositol 3-phosphate <=> ADP + 1-Phosphatidyl-1D-myo-inositol 3,5-bisphosphate (R05802, EC 2.7.1.150). Catalysed by 1-phosphatidylinositol-3-phosphate 5-kinase: PIKFYVE (102433515).
* 1-Phosphatidyl-1D-myo-inositol 3,5-bisphosphate => 1-Phosphatidyl-1D-myo-inositol 5-phosphate. 1-Phosphatidyl-1D-myo-inositol 3,5-bisphosphate + H2O <=> 1-Phosphatidyl-1D-myo-inositol 5-phosphate + Orthophosphate (R10928, EC 3.1.3.95). Catalysed by myotubularin: MTM1; myotubularin-related protein 1/2: MTMR1 (102436331), 102428817; myotubularin-related protein 3/4: MTMR4 (102434629), MTMR3 (102419424); myotubularin-related protein 6/7/8: MTMR7 (102431807), MTMR6 (102422584); myotubularin-related protein 14: MTMR14 (102423847).
* 1-Phosphatidyl-1D-myo-inositol 5-phosphate => 1-Phosphatidyl-D-myo-inositol 4,5-bisphosphate. ATP + 1-Phosphatidyl-1D-myo-inositol 5-phosphate <=> ADP + 1-Phosphatidyl-D-myo-inositol 4,5-bisphosphate (R05803, EC 2.7.1.149). Catalysed by 1-phosphatidylinositol-5-phosphate 4-kinase: PIP4K2C (102436681), PIP4K2B (102431820), PIP4K2A (102417618).
* 1-Phosphatidyl-D-myo-inositol 4,5-bisphosphate => Phosphatidylinositol-3,4,5-trisphosphate. ATP + 1-Phosphatidyl-D-myo-inositol 4,5-bisphosphate <=> ADP + Phosphatidylinositol-3,4,5-trisphosphate (R04545, EC 2.7.1.153). Catalysed by phosphatidylinositol-4,5-bisphosphate 3-kinase catalytic subunit alpha/beta/delta: PIK3CD (102422649), PIK3CB (102441064), PIK3CA (102433534); phosphoinositide-3-kinase regulatory subunit alpha/beta/delta: PIK3R1, 102441522, PIK3R2, PIK3R3, 102419324.
* Phosphatidylinositol-3,4,5-trisphosphate => 1-Phosphatidyl-D-myo-inositol 4,5-bisphosphate. Phosphatidylinositol-3,4,5-trisphosphate + H2O <=> 1-Phosphatidyl-D-myo-inositol 4,5-bisphosphate + Orthophosphate (R04513, EC 3.1.3.67). Catalysed by phosphatidylinositol-3,4,5-trisphosphate 3-phosphatase and dual-specificity protein phosphatase PTEN: PTEN.
* 1-Phosphatidyl-D-myo-inositol 4,5-bisphosphate => 1-Phosphatidyl-1D-myo-inositol 5-phosphate. 1-Phosphatidyl-D-myo-inositol 4,5-bisphosphate + H2O <=> 1-Phosphatidyl-1D-myo-inositol 5-phosphate + Orthophosphate (R08981, EC 3.1.3.78). Catalysed by phosphatidylinositol-4,5-bisphosphate 4-phosphatase: PIP4P1 (102422557), PIP4P2 (102436205).
* Phosphatidylinositol-3,4,5-trisphosphate => 1-Phosphatidyl-1D-myo-inositol 3,4-bisphosphate. Phosphatidylinositol-3,4,5-trisphosphate + H2O <=> 1-Phosphatidyl-1D-myo-inositol 3,4-bisphosphate + Orthophosphate (R09827, EC 3.1.3.36, 3.1.3.86). Catalysed by inositol polyphosphate 5-phosphatase INPP5B/F: OCRL, INPP5B; phosphatidylinositol-3,4,5-trisphosphate 5-phosphatase 1: INPP5D (102431945); phosphatidylinositol-3,4,5-trisphosphate 5-phosphatase 2: INPPL1 (102419220); synaptojanin: 102421979, SYNJ2.
* 1-Phosphatidyl-1D-myo-inositol 3,4-bisphosphate => 1-Phosphatidyl-1D-myo-inositol 4-phosphate. 1-Phosphatidyl-1D-myo-inositol 3,4-bisphosphate + H2O <=> 1-Phosphatidyl-1D-myo-inositol 4-phosphate + Orthophosphate (R06875, EC 3.1.3.64). Catalysed by myotubularin: MTM1.
* 1-Phosphatidyl-1D-myo-inositol 4-phosphate => 1,2-Diacyl-sn-glycerol + 1D-myo-Inositol 1,4-bisphosphate. 1-Phosphatidyl-1D-myo-inositol 4-phosphate + H2O <=> 1D-myo-Inositol 1,4-bisphosphate + 1,2-Diacyl-sn-glycerol (R10952, EC 3.1.4.11). Catalysed by phosphatidylinositol phospholipase C, gamma-1: PLCG1; phosphatidylinositol phospholipase C, delta: PLCD3, PLCD1, PLCD4; phosphatidylinositol phospholipase C, beta: 102432706, PLCB3, PLCB2, PLCB1, PLCB4; phosphatidylinositol phospholipase C, gamma-2: PLCG2; phosphatidylinositol phospholipase C, epsilon: PLCE1; phosphatidylinositol phospholipase C, zeta: PLCZ1.
* 1-Phosphatidyl-1D-myo-inositol 4-phosphate => 1-Phosphatidyl-D-myo-inositol. 1-Phosphatidyl-1D-myo-inositol 4-phosphate + H2O <=> 1-Phosphatidyl-D-myo-inositol + Orthophosphate (R11680, EC 3.1.3.-). Catalysed by phosphatidylinositol 4-phosphatase: SACM1L (102438338); phosphatidylinositol 4-phosphatase: INPP5F (102428099).
* 1-Phosphatidyl-D-myo-inositol => 1-Phosphatidyl-1D-myo-inositol 5-phosphate. ATP + 1-Phosphatidyl-D-myo-inositol <=> ADP + 1-Phosphatidyl-1D-myo-inositol 5-phosphate (R10951, EC 2.7.1.150). Catalysed by 1-phosphatidylinositol-3-phosphate 5-kinase: PIKFYVE.

Other genes on the map:
* BPNT2 (102442941): LOW QUALITY PROTEIN: inositol monophosphatase 3 [K15759; EC 3.1.3.7]
* ITPR2 (102422734): inositol 1,4,5-trisphosphate receptor type 2 isoform X1 [K04959]
* ITPR3 (102442861): LOW QUALITY PROTEIN: inositol 1,4,5-trisphosphate receptor type 3 [K04960]
* PRKCA (102438932): protein kinase C alpha type isoform X2 [K02677; EC 2.7.11.13]
* PRKCB (102428240): protein kinase C beta type [K19662; EC 2.7.11.13]
* 102419083: protein kinase C gamma type-like [K19663; EC 2.7.11.13]
* CALM2 (102430787): calmodulin-2 isoform X1 [K02183]
* 102417912: calmodulin-A-like isoform X1 [K02183]
* 102419493: calmodulin-like protein 3 [K02183]
* 102419808: calmodulin-like protein 5 [K02183]
* CALML4 (102426645): LOW QUALITY PROTEIN: calmodulin-like protein 4 [K02183]
* CALM1 (102434863): calmodulin-1 [K02183]
* 102440407: calmodulin-like [K02183]
* 102443136: calmodulin-like [K02183]

Compounds on the reference map, across all species:
Calcium cation; myo-Inositol; CDP-diacylglycerol; Phosphatidate; 1,2-Diacyl-sn-glycerol; Inositol 1-phosphate; 1-Phosphatidyl-D-myo-inositol; Phytic acid; 1D-myo-Inositol 1,4-bisphosphate; 1D-myo-Inositol 1,3,4-trisphosphate; D-myo-Inositol 1,4,5-trisphosphate; 1D-myo-Inositol 1,3,4,5-tetrakisphosphate; 1-Phosphatidyl-1D-myo-inositol 4-phosphate; 1D-myo-Inositol 1,3,4,5,6-pentakisphosphate; myo-Inositol 4-phosphate; 1D-myo-Inositol 3-phosphate; D-myo-Inositol 1,3-bisphosphate; D-myo-Inositol 3,4-bisphosphate; 1D-myo-Inositol 1,3,4,6-tetrakisphosphate; 1-Phosphatidyl-1D-myo-inositol 3-phosphate; 1-Phosphatidyl-D-myo-inositol 4,5-bisphosphate; Phosphatidylinositol-3,4,5-trisphosphate; 1-Diphosinositol pentakisphosphate; 5-PP-InsP5; 1-Phosphatidyl-1D-myo-inositol 3,4-bisphosphate; 1D-myo-Inositol 1,4,5,6-tetrakisphosphate; 1-Phosphatidyl-1D-myo-inositol 3,5-bisphosphate; 1-Phosphatidyl-1D-myo-inositol 5-phosphate; 1D-myo-Inositol 1,5-bis(diphosphate) 2,3,4,6-tetrakisphosphate

This pathway is Phosphatidylinositol signaling system - Myotis lucifugus (little brown bat).
KEGG pathway mlf04070
Class: Environmental Information Processing > Signal transduction

Related pathways:
* Calcium signaling pathway; Endocytosis; PI3K-Akt signaling pathway; Focal adhesion
